Isoprenoid biosynthesis in Maribellus comscasis WC007

Genome GCF_009762775.1 (Bacteroidota); 11 of 18 orthologous groups present.

- GlpA, Glycerol-3-phosphate dehydrogenase (COG0578; EC 1.1.5.3): GM418_RS15955 (WP_158868063.1, 520 aa), GM418_RS27810 (WP_158871095.1, 547 aa)
  a quinone + sn-glycerol 3-phosphate = dihydroxyacetone phosphate + a quinol
- GpsA, Glycerol-3-phosphate dehydrogenase (COG0240; EC 1.1.1.94): GM418_RS15945 (WP_158868059.1, 332 aa)
  (1) sn-glycerol 3-phosphate + NAD(+) = dihydroxyacetone phosphate + NADH + H(+). (2) sn-glycerol 3-phosphate + NADP(+) = dihydroxyacetone phosphate + NADPH + H(+)
- ERG12, Mevalonate kinase (COG1577; EC 2.7.1.36): GM418_RS21725 (WP_158869319.1, 334 aa)
  (R)-mevalonate + ATP = (R)-5-phosphomevalonate + ADP + H(+)
- Idi, Isopentenyldiphosphate isomerase (COG1443; EC 5.3.3.2): GM418_RS01710 (WP_158862530.1, 182 aa), GM418_RS25755 (WP_158870309.1, 355 aa)
  isopentenyl diphosphate = dimethylallyl diphosphate
- Dxr, 1-deoxy-D-xylulose 5-phosphate reductoisomerase (COG0743; EC 1.1.1.267): GM418_RS14045 (WP_217447792.1, 386 aa)
  2-C-methyl-D-erythritol 4-phosphate + NADP(+) = 1-deoxy-D-xylulose 5-phosphate + NADPH + H(+)
- IspA, Geranylgeranyl pyrophosphate synthase (COG0142; EC 2.5.1.10): GM418_RS05485 (WP_158863948.1, 523 aa), GM418_RS11825 (WP_158866297.1, 324 aa), GM418_RS12935 (WP_158866895.1, 327 aa)
  isopentenyl diphosphate + (2E)-geranyl diphosphate = (2E,6E)-farnesyl diphosphate + diphosphate
- IspD, 2-C-methyl-D-erythritol 4-phosphate cytidylyltransferase (COG1211; EC 2.7.7.60): GM418_RS12575 (WP_158866703.1, 224 aa)
  2-C-methyl-D-erythritol 4-phosphate + CTP + H(+) = 4-CDP-2-C-methyl-D-erythritol + diphosphate
- IspE, 4-diphosphocytidyl-2-C-methyl-D-erythritol 2-phosphate synthase (COG1947; EC 2.7.1.148): GM418_RS16110 (WP_158868121.1, 267 aa)
  4-CDP-2-C-methyl-D-erythritol + ATP = 4-CDP-2-C-methyl-D-erythritol 2-phosphate + ADP + H(+)
- IspF, 2-C-methyl-D-erythritol 2,4-cyclodiphosphate synthase (COG0245; EC 4.6.1.12): GM418_RS17115 (WP_158868473.1, 163 aa)
  4-CDP-2-C-methyl-D-erythritol 2-phosphate = 2-C-methyl-D-erythritol 2,4-cyclic diphosphate + CMP
- IspG, 4-hydroxy-3-methylbut-2-enyl diphosphate synthase IspG/GcpE (COG0821; EC 1.17.7.1;EC 1.17.7.3): GM418_RS09030 (WP_158865282.1, 619 aa)
  (2E)-4-hydroxy-3-methylbut-2-enyl diphosphate + 2 oxidized [2Fe-2S]-[ferredoxin] + H2O = 2-C-methyl-D-erythritol 2,4-cyclic diphosphate + 2 reduced [2Fe-2S]-[ferredoxin] + H(+); (2E)-4-hydroxy-3-methylbut-2-enyl diphosphate + oxidized [flavodoxin] + H2O + 2 H(+) = 2-C-methyl-D-erythritol 2,4-cyclic diphosphate + reduced [flavodoxin]
- IspH, 4-Hydroxy-3-methylbut-2-enyl diphosphate reductase IspH (COG0761; EC 1.17.7.4): GM418_RS06405 (WP_158864297.1, 292 aa)
  (1) isopentenyl diphosphate + 2 oxidized [2Fe-2S]-[ferredoxin] + H2O = (2E)-4-hydroxy-3-methylbut-2-enyl diphosphate + 2 reduced [2Fe-2S]-[ferredoxin] + 2 H(+). (2) dimethylallyl diphosphate + 2 oxidized [2Fe-2S]-[ferredoxin] + H2O = (2E)-4-hydroxy-3-methylbut-2-enyl diphosphate + 2 reduced [2Fe-2S]-[ferredoxin] + 2 H(+)
Not found in this genome: DAK1 (COG2376), GldA (COG0371), PksG (COG3425), HMG1 (COG1257), ERG8 (COG3890), MVD1 (COG3407), LldD (COG1304)
